Homologous recombination - Novibacillus thermophilus
KEGG pathway ntr03440
Organism: Novibacillus thermophilus (Prokaryotes > Bacteria > Bacilli > Novibacillus)
The steps and any description are KEGG's general ones. This genome's genes are matched to them by orthology.
Class: Genetic Information Processing > Replication and repair

Homologous recombination (HR) is essential for the accurate repair of DNA double-strand breaks (DSBs), potentially lethal lesions. HR takes place in the late S-G2 phase of the cell cycle and involves the generation of a single-stranded region of DNA, followed by strand invasion, formation of a Holliday junction, DNA synthesis using the intact strand as a template, branch migration and resolution. It is investigated that RecA/Rad51 family proteins play a central role. The breast cancer susceptibility protein Brca2 and the RecQ helicase BLM (Bloom syndrome mutated) are tumor suppressors that maintain genome integrity, at least in part, through HR.

[Genes]
* B0W44_04965: single-stranded-DNA-specific exonuclease RecJ [K07462; EC 3.1.-.-]
* B0W44_17620: single-stranded DNA-binding protein [K03111]
* B0W44_07675: single-stranded DNA-binding protein [K03111]
* B0W44_00020: DNA replication/repair protein RecF [K03629]
* B0W44_05785: DNA repair protein RecO [K03584]
* B0W44_00120: recombination protein RecR [K06187]
* B0W44_14770: recombinase RecA [K03553]
* B0W44_02965: DNA polymerase I [K02335; EC 2.7.7.7]
* B0W44_04900: Holliday junction branch migration protein RuvA [K03550]
* B0W44_04905: Holliday junction branch migration DNA helicase RuvB [K03551; EC 5.6.2.4]
* B0W44_04895: crossover junction endodeoxyribonuclease RuvC [K01159; EC 3.1.21.10]
* B0W44_07000: ATP-dependent DNA helicase RecG [K03655; EC 5.6.2.4]
* B0W44_05095: hypothetical protein [K03581; EC 3.1.11.5]
* B0W44_15950: hypothetical protein [K03581; EC 3.1.11.5]
* B0W44_07385: hypothetical protein [K03581; EC 3.1.11.5]
* B0W44_03645: DNA polymerase III subunit alpha [K02337; EC 2.7.7.7]
* polC (B0W44_14980): PolC-type DNA polymerase III [K03763; EC 2.7.7.7]
* B0W44_00010: DNA polymerase III subunit beta [K02338; EC 2.7.7.7]
* B0W44_07725: DNA polymerase III subunit beta [K02338; EC 2.7.7.7]
* B0W44_00110: hypothetical protein [K02343; EC 2.7.7.7]
* B0W44_05560: DNA polymerase III subunit delta [K02340; EC 2.7.7.7]
* B0W44_00175: DNA polymerase III subunit delta' [K02341; EC 2.7.7.7]
* B0W44_06925: primosomal protein N' [K04066; EC 5.6.2.4]
